EMBL GEMs Tropicibacter litoreus R37 CECT 7639: Nucleotides and nucleic acids
Organism: Tropicibacter litoreus R37 CECT 7639
6 reactions and 5 genes.
The model file names no subsystems; reactions are grouped by the subsystem or pathway that their identifiers have in BiGG, VMH, KEGG or MetaCyc, so a group may be only a fragment of its pathway.

1. 3  nucleotidase  3  AMP, EC 3.1.3.6
   H2O + 3'-AMP => Adenosine + Phosphate  (cytosol)
   Genes: WP_085795762.1

2. 3  nucleotidase  3  UMP, EC 3.1.3.6
   H2O + 3'-UMP => Phosphate + Uridine  (cytosol)
   Genes: WP_085795762.1

3. 3  nucleotidase  3  cMP, EC 3.1.3.6
   H2O + 3'-cmp => Cytidine + Phosphate  (cytosol)
   Genes: WP_085795762.1

4. 3  nucleotidase  guanosine 3  phosphate, EC 3.1.3.6
   H2O + 3'-GMP => Guanosine + Phosphate  (cytosol)
   Genes: WP_085795762.1

5. Phosphoribosylformylglycinamidine synthase, EC 6.3.5.3
   ATP + N2-Formyl-N1-(5-phospho-D-ribosyl)glycinamide + L-Glutamine + H2O => ADP + 2-(Formamido)-N1-(5-phospho-D-ribosyl)acetamidine + L-Glutamate + 2 H+ + Phosphate  (cytosol)
   Genes: WP_085795522.1 and WP_085795523.1 and WP_085796355.1

6. Uricase, EC 1.7.3.3
   2 H2O + O2 + Urate => Allantoin + CO2 + Hydrogen peroxide  (cytosol)
   Genes: WP_085796488.1